# Protein export - Pirellula sp. SH-Sr6A
KEGG pathway pir03060
Organism: Pirellula sp. SH-Sr6A (Prokaryotes > Bacteria > Planctomycetota > Pirellula)
Derived from the reference map by orthology, which does not show that the pathway is active here.
Class: Genetic Information Processing > Folding, sorting and degradation

The protein export is the active transport of proteins from the cytoplasm to the exterior of the cell, or to the periplasmic compartment in Gram-negative bacteria. The sec dependent pathway is the general protein export system that transports newly synthesized proteins into or across the cell membrane. The translocation channel is formed from a conserved trimeric membrane protein complex, called the Sec61/SecY complex. The twin-arginine translocation (Tat) pathway is another protein transport system that transports folded proteins in bacteria, archaea, and chloroplasts. Many Tat systems comprise three functionally different membrane proteins, TatA, TatB, and TatC, but TatA and TatE seem to have overlapping functions, with TatA having by far the more important role.

Genes:
- VN12_20250: preprotein translocase subunit SecY [K03076]
- VN12_18915: preprotein translocase subunit SecE [K03073]
- VN12_01675: preprotein translocase subunit SecG [K03075]
- VN12_10700: bifunctional preprotein translocase subunit SecD/SecF [K12257]
- VN12_10705: preprotein translocase subunit YajC [K03210]
- yidC (VN12_06850): Membrane protein insertase YidC [K03217]
- VN12_02680: preprotein translocase subunit SecA [K03070; EC 7.4.2.8]
- VN12_03150: preprotein translocase subunit SecA [K03070; EC 7.4.2.8]
- ffh (VN12_12040): Signal recognition particle protein [K03106; EC 3.6.5.4]
- ftsY_2 (VN12_18510): Signal recognition particle receptor FtsY [K03110]
- arsA (VN12_23300): Arsenical pump-driving ATPase [K01551; EC 7.3.2.7, 7.3.-.-]
- VN12_01770: sec-independent translocase [K03116]
- tatA (VN12_01775): Sec-independent protein translocase protein TatA [K03116]
- tatC2 (VN12_09140): Sec-independent protein translocase protein TatCy [K03118]
- lspA (VN12_08340): Lipoprotein signal peptidase [K03101; EC 3.4.23.36]
